# Phytohormone action > gibberellin > perception and signal transduction

Organism: Lotus japonicus
Source: MapMan bin assignment (PLAZA 5.0)

Phytohormone action > gibberellin > perception and signal transduction > receptor protein (GID1) (3):
Lj1g0025994, Lj5g0017028, Lj5g0007227

Phytohormone action > gibberellin > perception and signal transduction > signal transducer (DELLA) (4):
Lj1g0015499, Lj1g0026485, Lj4g0007832, Lj6g0011980

Phytohormone action > gibberellin > perception and signal transduction > substrate adaptor of SCF ubiquitin ligase (SLY) (4):
- Lj1g0004679
- Lj5g0006485
- Lj5g0015050
- LjContig00081g0025622

Identifier: 11.6.2
Parent bin: Phytohormone action > gibberellin
Child terms with annotated genes: Phytohormone action > gibberellin > perception and signal transduction > receptor protein (GID1) (3); Phytohormone action > gibberellin > perception and signal transduction > signal transducer (DELLA) (4); Phytohormone action > gibberellin > perception and signal transduction > substrate adaptor of SCF ubiquitin ligase (SLY) (4)
